Galactose metabolism in Rahnella aquatilis CIP 78 65 ATCC 33071
Subsystem of AGORA2 Rahnella aquatilis CIP 78 65 ATCC 33071, a genome-scale metabolic model of Rahnella aquatilis CIP 78 65 ATCC 33071, version 2.01. It holds 9 reactions and 11 genes.

- D-Galactonate => 2-Dehydro-3-deoxy-D-galactonate + H2O in the cytosol. galactonate dehydratase (EC 4.2.1.6), encoded by RAHAQ2_RS22585.
- Galactitol 1-phosphate + NAD+ <=> H+ + NADH + D-Tagatose 6-phosphate in the cytosol. Galactitol-1-phosphate dehydrogenase (EC 1.1.1.251), encoded by RAHAQ2_RS17075.
- H2O + Lactose => D-Galactose + D-glucose in the cytosol. b-galactosidase (EC 3.2.1.23), encoded by RAHAQ2_RS17335 or RAHAQ2_RS07995.
- ATP + D-Galactose => ADP + D-galactopyranose 1-phosphate + H+ in the cytosol. Galactokinase (EC 2.7.1.6), encoded by RAHAQ2_RS15225.
- D-galactopyranose 1-phosphate + H+ + UTP <=> Diphosphate + UDP-D-galactose(2-) in the cytosol. Galactose-1-Phosphate Uridylyltransferase (EC 2.7.7.10, 2.7.7.64), encoded by RAHAQ2_RS15220.
- UDPglucose <=> UDP-D-galactose(2-) in the cytosol. UDPglucose 4-Epimerase (EC 5.1.3.2), encoded by RAHAQ2_RS15215 or RAHAQ2_RS02905.
- D-galactopyranose 1-phosphate + UDPglucose <=> D-Glucose 1-phosphate + UDP-D-galactose(2-) in the cytosol. UDPglucose-Hexose-1-Phosphate Uridylyltransferase (EC 2.7.7.12), no gene assigned.
- D-Glucose 1-phosphate + H+ + UTP <=> Diphosphate + UDPglucose in the cytosol. UTP-Glucose-1-Phosphate Uridylyltransferase (EC 2.7.7.9), encoded by RAHAQ2_RS08825.
- D-Tagatose 1,6-biphosphate <=> Dihydroxyacetone phosphate + Glyceraldehyde 3-phosphate in the cytosol. Tagatose-bisphosphate aldolase (EC 4.1.2.40), encoded by RAHAQ2_RS17080 or RAHAQ2_RS00870.

Genes: RAHAQ2_RS22585, RAHAQ2_RS15225, RAHAQ2_RS15220, RAHAQ2_RS08825, RAHAQ2_RS17075, RAHAQ2_RS17335, RAHAQ2_RS07995, RAHAQ2_RS17080, RAHAQ2_RS00870, RAHAQ2_RS15215, RAHAQ2_RS02905